Fructose and mannose metabolism in Caulobacter sp. (strain K31)
Subsystem of Path2Models BMID000000140986, a genome-scale metabolic model of Caulobacter sp. (strain K31). It holds 16 reactions and 21 genes.
The model assigns no subsystems; reactions are grouped by the KEGG pathway of their KEGG reaction, so a group may be only a fragment of its pathway. Arrows are two-way because the pipeline did not curate directions.

reaction | equation | compartment | EC | gene rule | PMID
D-fructose-1,6-bisphosphate D-glyceraldehyde-3-phosphate-lyase (glycerone-phosphate-forming) | D-fructofuranose 1,6-bisphosphate(4-) ⇌ D-glyceraldehyde 3-phosphate + glycerone phosphate | intracellular | 4.1.2.13 | Caul_0765 or MetaCyc_GH0Y_766_MONOMER | -
D-glyceraldehyde-3-phosphate aldose-ketose-isomerase | glycerone phosphate ⇌ D-glyceraldehyde 3-phosphate | intracellular | 5.3.1.1 | Caul_2769 or MetaCyc_GH0Y_2786_MONOMER | -
D-Fructose 1-phosphate D-glyceraldehyde-3-phosphate-lyase | D-glyceraldehyde + glycerone phosphate ⇌ D-fructofuranose 1-phosphate(2-) | intracellular | 4.1.2.13 | Caul_0765 or MetaCyc_GH0Y_766_MONOMER | -
D-Fructose-1,6-bisphosphate 1-phosphohydrolase | H2O + D-fructofuranose 1,6-bisphosphate(4-) ⇌ beta-D-fructofuranose 6-phosphate(2-) + phosphate | intracellular | 3.1.3.11 | Caul_3013 or Caul_3014 or MetaCyc_GH0Y_3039_MONOMER or MetaCyc_GH0Y_3040_MONOMER | -
ATP:D-fructose 6-phosphotransferase | H(+) + ADP + beta-D-fructofuranose 6-phosphate(2-) ⇌ beta-D-fructofuranose + ATP | intracellular | 2.7.1.1, 2.7.1.4 | Caul_0150 or Caul_0965 or Caul_2130 | -
D-Fructose 2-phosphate phosphatase | H2O + beta-D-fructofuranose 2-phosphate(2-) ⇌ beta-D-fructofuranose + phosphate | intracellular | 3.1.3.- | Caul_2162 | -
D-mannose-6-phosphate aldose-ketose-isomerase | beta-D-fructofuranose 6-phosphate(2-) ⇌ D-mannopyranose 6-phosphate(2-) | intracellular | 5.3.1.8 | Caul_2131 or Caul_4916 or MetaCyc_GH0Y_2144_MONOMER or MetaCyc_GH0Y_4969_MONOMER | -
Protein-N(pai)-phosphohistidine:sugar N(pai)-phosphotransferase | 2 H(+) + D-mannopyranose 6-phosphate(2-) + Protein histidine ⇌ D-mannopyranose + Protein N(pi)-phospho-L-histidine | intracellular | 2.7.1.69 | Caul_4627 | -
ATP:D-mannose 6-phosphotransferase | H(+) + D-mannopyranose 6-phosphate(2-) + ADP ⇌ D-mannopyranose + ATP | intracellular | 2.7.1.1, 2.7.1.7 | Caul_4627 | -
D-mannose 6-phosphate 1,6-phosphomutase | alpha-D-mannose 1-phosphate(2-) ⇌ D-mannopyranose 6-phosphate(2-) | intracellular | 5.4.2.8 | Caul_1207 | -
ATP:D-fructose-6-phosphate 1-phosphotransferase | H(+) + D-fructofuranose 1,6-bisphosphate(4-) + ADP ⇌ ATP + beta-D-fructofuranose 6-phosphate(2-) | intracellular | 2.7.1.11 | Caul_3013 or Caul_3014 | -
diphosphate:D-fructose-6-phosphate 1-phosphotransferase | H(+) + D-fructofuranose 1,6-bisphosphate(4-) + phosphate ⇌ diphosphate(3-) + beta-D-fructofuranose 6-phosphate(2-) | intracellular | 2.7.1.90 | Caul_3013 or Caul_3014 | -
GTP:alpha-D-mannose-1-phosphate guanylyltransferase | H(+) + GTP + alpha-D-mannose 1-phosphate(2-) ⇌ diphosphate(3-) + GDP-alpha-D-mannose | intracellular | 2.7.7.13 | Caul_4913 | -
GDP:D-mannose-1-phosphate guanylyltransferase | H(+) + GDP-alpha-D-mannose + phosphate ⇌ H(+) + GDP(2-) + alpha-D-mannose 1-phosphate(2-) | intracellular | 2.7.7.22 | Caul_4913 or MetaCyc_GH0Y_4966_MONOMER | -
GDP-L-fucose:NADP+ 4-oxidoreductase (3,5-epimerizing) | H(+) + GDP-4-dehydro-6-deoxy-alpha-D-mannose(2-) + NADPH ⇌ GDP-beta-L-fucose(2-) + NADP(+) | intracellular | 1.1.1.271 | Caul_4918 | -
R02438 | L-rhamnofuranose ⇌ L-rhamnopyranose | intracellular | - | - | -